Pyridoxal 5'-phosphate salvage in Aspergillus ibericus CBS 121593

Class: Cofactor metabolism. Proteins placed by automatic annotation (unreviewed entries).

Other members. Genes: BO80DRAFT_428940 (A0A395GMP0)
